Organism: Opisthorchis felineus. Proteins placed by automatic annotation (unreviewed entries).

Sub-pathway: selenocysteinyl-tRNA(Sec) from L-seryl-tRNA(Sec) (archaeal/eukaryal route)
Step 2 of 2: O-phospho-L-seryl-tRNA(Sec):L-selenocysteinyl-tRNA synthase (EC 2.9.1.2). Genes: CRM22_005251 (A0A4S2LS28)
  O-phospho-L-seryl-tRNA(Sec) + selenophosphate + H2O = L-selenocysteinyl-tRNA(Sec) + 2 phosphate [RHEA:25041]

Pathway: selenocysteinyl-tRNA(Sec) biosynthesis (aminoacyl-trna biosynthesis) in Opisthorchis felineus.
